Nitrate reduction (assimilation) in Flaviramulus basaltis

Class: Nitrogen metabolism. Proteins placed by automatic annotation (unreviewed entries).

Other members. Genes: SAMN05428642_103248 (A0A1K2IMN9)
